Adenosylcobalamin biosynthesis in Acinetobacter vivianii

Class: Cofactor biosynthesis. Proteins placed by automatic annotation (unreviewed entries).

Sub-pathway: adenosylcobalamin from cob(II)yrinate a,c-diamide
Step 2 of 7: corrinoid adenosyltransferase (EC 2.5.1.17). Genes: F892_03068 (N9Q100)
  2 cob(II)alamin + reduced [electron-transfer flavoprotein] + 2 ATP = 2 adenosylcob(III)alamin + 2 triphosphate + oxidized [electron-transfer flavoprotein] + 3 H(+) [RHEA:28671]
  2 cob(II)yrinate a,c diamide + reduced [electron-transfer flavoprotein] + 2 ATP = 2 adenosylcob(III)yrinate a,c-diamide + 2 triphosphate + oxidized [electron-transfer flavoprotein] + 3 H(+) [RHEA:11528]
Step 5 of 7: adenosylcobinamide-phosphate guanylyltransferase (EC 2.7.7.62); adenosylcobinamide kinase (EC 2.7.1.156). Genes: F892_01646 (N9NMU9)
  adenosylcob(III)inamide phosphate + GTP + H(+) = adenosylcob(III)inamide-GDP + diphosphate [RHEA:22712]
  adenosylcob(III)inamide + ATP = adenosylcob(III)inamide phosphate + ADP + H(+) [RHEA:15769]
  adenosylcob(III)inamide + GTP = adenosylcob(III)inamide phosphate + GDP + H(+) [RHEA:15765]
Step 7 of 7: adenosylcobinamide-GDP ribazoletransferase (EC 2.7.8.26). Genes: cobS (F892_01650, N9NN34)
  alpha-ribazole + adenosylcob(III)inamide-GDP = adenosylcob(III)alamin + GMP + H(+) [RHEA:16049]
  alpha-ribazole 5'-phosphate + adenosylcob(III)inamide-GDP = adenosylcob(III)alamin 5'-phosphate + GMP + H(+) [RHEA:23560]

Sub-pathway: precorrin-2 from uroporphyrinogen III
Step 1 of 1: uroporphyrinogen-III C-methyltransferase (EC 2.1.1.107); precorrin-2 dehydrogenase (EC 1.3.1.76); sirohydrochlorin ferrochelatase (EC 4.99.1.4). Genes: cysG (F892_02892, N9NFX6)
  uroporphyrinogen III + 2 S-adenosyl-L-methionine = precorrin-2 + 2 S-adenosyl-L-homocysteine + H(+) [RHEA:32459]
  precorrin-2 + NAD(+) = sirohydrochlorin + NADH + 2 H(+) [RHEA:15613]
  siroheme + 2 H(+) = sirohydrochlorin + Fe(2+) [RHEA:24360]
